L-threonine biosynthesis in Denitromonas halophila

Class: Amino-acid biosynthesis. Proteins placed by automatic annotation (unreviewed entries).

Sub-pathway: L-threonine from L-aspartate
Step 2 of 5: aspartate-semialdehyde dehydrogenase (EC 1.2.1.11). Genes: asd (FHP91_06505, A0A557QZ06)
  L-aspartate 4-semialdehyde + phosphate + NADP(+) = 4-phospho-L-aspartate + NADPH + H(+) [RHEA:24284]
Step 4 of 5: homoserine kinase (EC 2.7.1.39). Genes: thrB (FHP91_08880, A0A557QXX9)
  L-homoserine + ATP = O-phospho-L-homoserine + ADP + H(+) [RHEA:13985]
Step 5 of 5: threonine synthase (EC 4.2.3.1). Genes: FHP91_15135 (A0A557QJQ4)
  O-phospho-L-homoserine + H2O = L-threonine + phosphate [RHEA:10840]

Not placed at a step:
Other members. Genes: FHP91_15130 (A0A557QJQ1)
